A KEGG organism pathway
Organism: Microbulbifer hydrolyticus (Prokaryotes > Bacteria > other Gammaproteobacteria > Microbulbifer)
Genes are placed on KEGG's reference pathway by orthology. The organism may not use every step.

[Reactions]
L-Methionine => S-Adenosyl-L-methionine. Orthophosphate + Diphosphate + S-Adenosyl-L-methionine <=> ATP + L-Methionine + H2O (R00177, EC 2.5.1.6). Catalysed by S-adenosylmethionine synthetase: GTQ55_02390.
cis-beta-D-Glucosyl-2-hydroxycinnamate => cis-2-Hydroxycinnamate. cis-beta-D-Glucosyl-2-hydroxycinnamate + H2O <=> cis-2-Hydroxycinnamate + D-Glucose (R04998, EC 3.2.1.21). Catalysed by beta-glucosidase: GTQ55_06840, bglX (GTQ55_06855), GTQ55_15270, GTQ55_15625.
3-Dehydroshikimate => 3,5-Dehydroshikimate. 3-Dehydroshikimate + NADP+ <=> 3,5-Dehydroshikimate + NADPH + H+ (R12885, EC 1.1.1.25). Catalysed by shikimate dehydrogenase: aroE (GTQ55_17625).

[Compounds on the reference map, across all species]
S-Adenosyl-L-methionine; Acetyl-CoA; Oxaloacetate; L-Aspartate; L-Methionine; Phosphoenolpyruvate; L-Tryptophan; L-Phenylalanine; L-Tyrosine; Malonyl-CoA; Anthranilate; Agmatine; p-Coumaroyl-CoA; Chorismate; Prephenate; Caffeoyl-CoA; Geranylgeranyl diphosphate; Feruloyl-CoA; trans-Cinnamate; trans,trans-Farnesyl diphosphate; Indole; Shikimate; Coniferyl alcohol; Squalene; Bergaptol; Xanthotoxol; (S)-2,3-Epoxysqualene; 1-O-Galloyl-beta-D-glucose; 3-(2-Hydroxyphenyl)propanoate; Gallate; Scopolin; Bergapten; Scopoletin; trans-2-Hydroxycinnamate; Xanthotoxin; Isopimpinellin; Dihydrocoumarin; 3-Dehydroshikimate; 5-Hydroxyxanthotoxin; Indoleglycerol phosphate; p-Coumaroylagmatine; Pentagalloylglucose; DIMBOA-glucoside; trans-beta-D-Glucosyl-2-hydroxycinnamate; Nicotianamine; (+)-Pinoresinol; cis-2-Hydroxycinnamate; cis-beta-D-Glucosyl-2-hydroxycinnamate; Coumarin; Zeaxanthin; Dronabinol; Cannabidiol; Gramine; Hordatine A; Hordatine B; Crocetin; Crocin; beta-Amyrin; Echinocystic acid; Ginsenoside Rg1; Quillaic acid; Angelicin; Esculetin; Fraxetin; Marmesin; Psoralen; Scoparone; Umbelliferone; Deoxypodophyllotoxin; Dihydroanhydropodorhizol; Lariciresinol; Matairesinol; Cannabidiolic acid; Podophyllotoxin; 3-Hydroxyindolin-2-one; Indolin-2-one; 2'-Deoxymugineic acid; 3''-Deamino-3''-oxonicotianamine; Mugineic acid; 3-Epihydroxymugineic acid; 3-Epihydroxy-2'-deoxymugineic acid; HBOA; DIBOA; DIBOA-glucoside; Picrocrocin; Safranal; Oleanolic acid; trans-Crocetin (beta-D-glucosyl) (beta-D-gentibiosyl) ester; TRIBOA-glucoside; Isoscopoletin; Osthenol; Demethylsuberosin; Secoisolariciresinol; Feruloylagmatine; (+)-Columbianetin; Crocetin dialdehyde; (3S)-3-Hydroxycyclocitral; Dammarenediol-II; beta-D-Glucosyl crocetin; Bis(beta-D-glucosyl) crocetin; beta-D-Gentiobiosyl crocetin; Cannabigerolate; 3,5,7-Trioxododecanoyl-CoA; 2,4-Dihydroxy-6-pentylbenzoate; (-)-Lariciresinol; (-)-Pinoresinol; (+)-Secoisolariciresinol; Ginsenoside Rb1; Protopanaxadiol; Protopanaxatriol; Ginsenoside Rd; Ginsenoside Rg3; Ginsenoside F2; Ginsenoside F1; beta-Citraurin; Bursehernin; (-)-5'-Demethylyatein; Pluviatolide; 6-Hydroxyferuloyl-CoA; 3-(Aminomethyl)indole; (1H-Indol-3-yl)-N-methylmethanamine; Delta9-Tetrahydrocannabinolate; Sideretin; 2,4-Dihydroxycinnamoyl-CoA; Ginsenoside C-K; (20S)-Ginsenoside Rh2; Ginsenoside Rh1; Bergamottin; Epoxybergamottin; 6',7'-Dihydroxybergamottin; 3,5-Dehydroshikimate; 5,8-Dihydroxypsoralen; 8-Hydroxybergapten; 6,7,8-Trihydroxycoumarin; Quillaic acid 3-O-beta-D-glucuronide; Quillaic acid 3-O-beta-D-galactosyl-1,2-beta-D-glucuronide; Quillaic acid 3-O-beta-D-xylosyl-1,3-(beta-D-galactosyl-1,2)-beta-D-glucuronide; Quillaic acid 3-O-alpha-L-rhamnosyl-1,3-(beta-D-galactosyl-1,2)-beta-D-glucuronide; Quillaic acid 3-O-beta-D-xylosyl-1,3-(beta-D-galactosyl-1,2)-beta-D-glucuronide-28-O-beta-D-fucoside; Quillaic acid 3-O-alpha-L-rhamnosyl-1,3-(beta-D-galactosyl-1,2)-beta-D-glucuronide-28-O-beta-D-fucoside; Quillaic acid 3-O-beta-D-xylosyl-1,3-(beta-D-galactosyl-1,2)-beta-D-glucuronide-28-O-alpha-L-rhamnosyl-1,2-beta-D-fucoside; Quillaic acid 3-O-alpha-L-rhamnosyl-1,3-(beta-D-galactosyl-1,2)-beta-D-glucuronide-28-O-alpha-L-rhamnosyl-1,2-beta-D-fucoside; Quillaic acid 3-O-beta-D-xylosyl-1,3-(beta-D-galactosyl-1,2)-beta-D-glucuronide-28-O-beta-D-xylosyl-1,4-alpha-L-rhamnosyl-1,2-beta-D-fucoside; Quillaic acid 3-O-alpha-L-rhamnosyl-1,3-(beta-D-galactosyl-1,2)-beta-D-glucuronide-28-O-beta-D-xylosyl-1,4-alpha-L-rhamnosyl-1,2-beta-D-fucoside; Quillaic acid 3-O-beta-D-xylosyl-1,3-(beta-D-galactosyl-1,2)-beta-D-glucuronide-28-O-beta-D-xylosyl-1,3-beta-D-xylosyl-1,4-alpha-L-rhamnosyl-1,2-beta-D-fucoside; Quillaic acid 3-O-alpha-L-rhamnosyl-1,3-(beta-D-galactosyl-1,2)-beta-D-glucuronide-28-O-beta-D-xylosyl-1,3-beta-D-xylosyl-1,4-alpha-L-rhamnosyl-1,2-beta-D-fucoside; Quillaic acid 3-O-beta-D-xylosyl-1,3-(beta-D-galactosyl-1,2)-beta-D-glucuronide-28-O-beta-D-apiosyl-1,3-beta-D-xylosyl-1,4-alpha-L-rhamnosyl-1,2-beta-D-fucoside; Quillaic acid 3-O-alpha-L-rhamnosyl-1,3-(beta-D-galactosyl-1,2)-beta-D-glucuronide-28-O-beta-D-apiosyl-1,3-beta-D-xylosyl-1,4-alpha-L-rhamnosyl-1,2-beta-D-fucoside; Quillaic acid 3-O-beta-D-xylosyl-1,3-(beta-D-galactosyl-1,2)-beta-D-glucuronide 28-O-beta-D-apiosyl-1,3-beta-D-xylosyl-1,4-(beta-D-glucosyl-1,3)-alpha-L-rhamnosyl-1,2-(alpha-L-rhamnosyl-1,3)-4-O-acetyl-beta-D-fucoside

Name of this pathway: Biosynthesis of various plant secondary metabolites - Microbulbifer hydrolyticus
KEGG pathway mhyd00999
Class: Metabolism > Biosynthesis of other secondary metabolites

[Related pathways]
Glycolysis / Gluconeogenesis; Citrate cycle (TCA cycle); Cysteine and methionine metabolism; Phenylalanine, tyrosine and tryptophan biosynthesis; Terpenoid backbone biosynthesis
